Organism: Ursus americanus. Proteins placed by automatic annotation (unreviewed entries).

Member: 3-hydroxyacyl-[acyl-carrier-protein] dehydratase (EC 4.2.1.59); 3-oxoacyl-[acyl-carrier-protein] reductase (EC 1.1.1.100); beta-ketoacyl-[acyl-carrier-protein] synthase I (EC 2.3.1.41); [acyl-carrier-protein] S-malonyltransferase (EC 2.3.1.39); enoyl-[acyl-carrier-protein] reductase (NADPH, Re-specific) (EC 1.3.1.39); enoyl-[acyl-carrier-protein] reductase (EC 1.3.1.104); oleoyl-[acyl-carrier-protein] hydrolase (EC 3.1.2.14); [acyl-carrier-protein] S-acetyltransferase (EC 2.3.1.38). Genes: FASN (A0A452SJH0)
  a (3R)-hydroxyacyl-[ACP] = a (2E)-enoyl-[ACP] + H2O [RHEA:13097]
  (3R)-hydroxydecanoyl-[ACP] = (2E)-decenoyl-[ACP] + H2O [RHEA:41860]
  a (3R)-hydroxyacyl-[ACP] + NADP(+) = a 3-oxoacyl-[ACP] + NADPH + H(+) [RHEA:17397]
  a fatty acyl-[ACP] + malonyl-[ACP] + H(+) = a 3-oxoacyl-[ACP] + holo-[ACP] + CO2 [RHEA:22836]
  holo-[ACP] + malonyl-CoA = malonyl-[ACP] + CoA [RHEA:41792]
  hexanoyl-[ACP] + malonyl-[ACP] + H(+) = 3-oxooctanoyl-[ACP] + holo-[ACP] + CO2 [RHEA:41836]
  tetradecanoyl-[ACP] + malonyl-[ACP] + H(+) = 3-oxohexadecanoyl-[ACP] + holo-[ACP] + CO2 [RHEA:41900]
  dodecanoyl-[ACP] + malonyl-[ACP] + H(+) = 3-oxotetradecanoyl-[ACP] + holo-[ACP] + CO2 [RHEA:41884]
  decanoyl-[ACP] + malonyl-[ACP] + H(+) = 3-oxododecanoyl-[ACP] + holo-[ACP] + CO2 [RHEA:41868]
  octanoyl-[ACP] + malonyl-[ACP] + H(+) = 3-oxodecanoyl-[ACP] + holo-[ACP] + CO2 [RHEA:41852]
  butanoyl-[ACP] + malonyl-[ACP] + H(+) = 3-oxohexanoyl-[ACP] + holo-[ACP] + CO2 [RHEA:41820]
  a 2,3-saturated acyl-[ACP] + NADP(+) = a (2E)-enoyl-[ACP] + NADPH + H(+) [RHEA:22564]
  (3R)-hydroxyhexadecanoyl-[ACP] = (2E)-hexadecenoyl-[ACP] + H2O [RHEA:41908]
  3-oxooctanoyl-[ACP] + NADPH + H(+) = (3R)-hydroxyoctanoyl-[ACP] + NADP(+) [RHEA:41840]
  (3R)-hydroxyhexanoyl-[ACP] = (2E)-hexenoyl-[ACP] + H2O [RHEA:41828]
  3-oxodecanoyl-[ACP] + NADPH + H(+) = (3R)-hydroxydecanoyl-[ACP] + NADP(+) [RHEA:41856]
  (3R)-hydroxyoctanoyl-[ACP] = (2E)-octenoyl-[ACP] + H2O [RHEA:41844]
  3-oxohexadecanoyl-[ACP] + NADPH + H(+) = (3R)-hydroxyhexadecanoyl-[ACP] + NADP(+) [RHEA:41904]
  (3R)-hydroxytetradecanoyl-[ACP] = (2E)-tetradecenoyl-[ACP] + H2O [RHEA:41892]
  3-oxobutanoyl-[ACP] + NADPH + H(+) = (3R)-hydroxybutanoyl-[ACP] + NADP(+) [RHEA:41804]
  (2E)-butenoyl-[ACP] + NADPH + H(+) = butanoyl-[ACP] + NADP(+) [RHEA:41812]
  (3R)-hydroxybutanoyl-[ACP] = (2E)-butenoyl-[ACP] + H2O [RHEA:41808]
  3-oxohexanoyl-[ACP] + NADPH + H(+) = (3R)-hydroxyhexanoyl-[ACP] + NADP(+) [RHEA:41824]
  hexadecanoyl-[ACP] + malonyl-[ACP] + H(+) = 3-oxooctadecanoyl-[ACP] + holo-[ACP] + CO2 [RHEA:41916]
  (3R)-hydroxydodecanoyl-[ACP] = (2E)-dodecenoyl-[ACP] + H2O [RHEA:41876]
  (2E)-hexenoyl-[ACP] + NADPH + H(+) = hexanoyl-[ACP] + NADP(+) [RHEA:41832]
  (2E)-hexadecenoyl-[ACP] + NADPH + H(+) = hexadecanoyl-[ACP] + NADP(+) [RHEA:41912]
  tetradecanoyl-[ACP] + H2O = tetradecanoate + holo-[ACP] + H(+) [RHEA:30123]
  (2E)-octadecenoyl-[ACP] + NADPH + H(+) = octadecanoyl-[ACP] + NADP(+) [RHEA:41928]
  3-oxooctadecanoyl-[ACP] + NADPH + H(+) = (3R)-hydroxyoctadecanoyl-[ACP] + NADP(+) [RHEA:41920]
  hexadecanoyl-[ACP] + H2O = hexadecanoate + holo-[ACP] + H(+) [RHEA:41932]
  holo-[ACP] + acetyl-CoA = acetyl-[ACP] + CoA [RHEA:41788]
  (2E)-octenoyl-[ACP] + NADPH + H(+) = octanoyl-[ACP] + NADP(+) [RHEA:41848]
  (3R)-hydroxyoctadecanoyl-[ACP] = (2E)-octadecenoyl-[ACP] + H2O [RHEA:41924]
  (2E)-tetradecenoyl-[ACP] + NADPH + H(+) = tetradecanoyl-[ACP] + NADP(+) [RHEA:41896]
  acetyl-[ACP] + malonyl-[ACP] + H(+) = 3-oxobutanoyl-[ACP] + holo-[ACP] + CO2 [RHEA:41800]
  3-oxotetradecanoyl-[ACP] + NADPH + H(+) = (3R)-hydroxytetradecanoyl-[ACP] + NADP(+) [RHEA:41888]
  (2E)-decenoyl-[ACP] + NADPH + H(+) = decanoyl-[ACP] + NADP(+) [RHEA:41864]
  (2E)-dodecenoyl-[ACP] + NADPH + H(+) = dodecanoyl-[ACP] + NADP(+) [RHEA:41880]
  3-oxododecanoyl-[ACP] + NADPH + H(+) = (3R)-hydroxydodecanoyl-[ACP] + NADP(+) [RHEA:41872]
Member: 3-hydroxyacyl-[acyl-carrier-protein] dehydratase (EC 4.2.1.59); 3-oxoacyl-[acyl-carrier-protein] reductase (EC 1.1.1.100); beta-ketoacyl-[acyl-carrier-protein] synthase I (EC 2.3.1.41); [acyl-carrier-protein] S-malonyltransferase (EC 2.3.1.39); enoyl-[acyl-carrier-protein] reductase (NADPH, Re-specific) (EC 1.3.1.39); enoyl-[acyl-carrier-protein] reductase (EC 1.3.1.104); oleoyl-[acyl-carrier-protein] hydrolase (EC 3.1.2.14); [acyl-carrier-protein] S-acetyltransferase (EC 2.3.1.38). Genes: FASN (A0A452SJR1)
  a (3R)-hydroxyacyl-[ACP] = a (2E)-enoyl-[ACP] + H2O [RHEA:13097]
  (3R)-hydroxydecanoyl-[ACP] = (2E)-decenoyl-[ACP] + H2O [RHEA:41860]
  a (3R)-hydroxyacyl-[ACP] + NADP(+) = a 3-oxoacyl-[ACP] + NADPH + H(+) [RHEA:17397]
  a fatty acyl-[ACP] + malonyl-[ACP] + H(+) = a 3-oxoacyl-[ACP] + holo-[ACP] + CO2 [RHEA:22836]
  holo-[ACP] + malonyl-CoA = malonyl-[ACP] + CoA [RHEA:41792]
  dodecanoyl-[ACP] + malonyl-[ACP] + H(+) = 3-oxotetradecanoyl-[ACP] + holo-[ACP] + CO2 [RHEA:41884]
  octanoyl-[ACP] + malonyl-[ACP] + H(+) = 3-oxodecanoyl-[ACP] + holo-[ACP] + CO2 [RHEA:41852]
  hexanoyl-[ACP] + malonyl-[ACP] + H(+) = 3-oxooctanoyl-[ACP] + holo-[ACP] + CO2 [RHEA:41836]
  tetradecanoyl-[ACP] + malonyl-[ACP] + H(+) = 3-oxohexadecanoyl-[ACP] + holo-[ACP] + CO2 [RHEA:41900]
  decanoyl-[ACP] + malonyl-[ACP] + H(+) = 3-oxododecanoyl-[ACP] + holo-[ACP] + CO2 [RHEA:41868]
  butanoyl-[ACP] + malonyl-[ACP] + H(+) = 3-oxohexanoyl-[ACP] + holo-[ACP] + CO2 [RHEA:41820]
  a 2,3-saturated acyl-[ACP] + NADP(+) = a (2E)-enoyl-[ACP] + NADPH + H(+) [RHEA:22564]
  (3R)-hydroxyhexadecanoyl-[ACP] = (2E)-hexadecenoyl-[ACP] + H2O [RHEA:41908]
  3-oxobutanoyl-[ACP] + NADPH + H(+) = (3R)-hydroxybutanoyl-[ACP] + NADP(+) [RHEA:41804]
  3-oxohexadecanoyl-[ACP] + NADPH + H(+) = (3R)-hydroxyhexadecanoyl-[ACP] + NADP(+) [RHEA:41904]
  (2E)-butenoyl-[ACP] + NADPH + H(+) = butanoyl-[ACP] + NADP(+) [RHEA:41812]
  (3R)-hydroxydodecanoyl-[ACP] = (2E)-dodecenoyl-[ACP] + H2O [RHEA:41876]
  (3R)-hydroxybutanoyl-[ACP] = (2E)-butenoyl-[ACP] + H2O [RHEA:41808]
  (3R)-hydroxyhexanoyl-[ACP] = (2E)-hexenoyl-[ACP] + H2O [RHEA:41828]
  3-oxodecanoyl-[ACP] + NADPH + H(+) = (3R)-hydroxydecanoyl-[ACP] + NADP(+) [RHEA:41856]
  3-oxooctanoyl-[ACP] + NADPH + H(+) = (3R)-hydroxyoctanoyl-[ACP] + NADP(+) [RHEA:41840]
  (3R)-hydroxyoctanoyl-[ACP] = (2E)-octenoyl-[ACP] + H2O [RHEA:41844]
  (3R)-hydroxytetradecanoyl-[ACP] = (2E)-tetradecenoyl-[ACP] + H2O [RHEA:41892]
  3-oxohexanoyl-[ACP] + NADPH + H(+) = (3R)-hydroxyhexanoyl-[ACP] + NADP(+) [RHEA:41824]
  hexadecanoyl-[ACP] + malonyl-[ACP] + H(+) = 3-oxooctadecanoyl-[ACP] + holo-[ACP] + CO2 [RHEA:41916]
  tetradecanoyl-[ACP] + H2O = tetradecanoate + holo-[ACP] + H(+) [RHEA:30123]
  (2E)-octenoyl-[ACP] + NADPH + H(+) = octanoyl-[ACP] + NADP(+) [RHEA:41848]
  (3R)-hydroxyoctadecanoyl-[ACP] = (2E)-octadecenoyl-[ACP] + H2O [RHEA:41924]
  acetyl-[ACP] + malonyl-[ACP] + H(+) = 3-oxobutanoyl-[ACP] + holo-[ACP] + CO2 [RHEA:41800]
  3-oxotetradecanoyl-[ACP] + NADPH + H(+) = (3R)-hydroxytetradecanoyl-[ACP] + NADP(+) [RHEA:41888]
  (2E)-tetradecenoyl-[ACP] + NADPH + H(+) = tetradecanoyl-[ACP] + NADP(+) [RHEA:41896]
  3-oxododecanoyl-[ACP] + NADPH + H(+) = (3R)-hydroxydodecanoyl-[ACP] + NADP(+) [RHEA:41872]
  (2E)-octadecenoyl-[ACP] + NADPH + H(+) = octadecanoyl-[ACP] + NADP(+) [RHEA:41928]
  holo-[ACP] + acetyl-CoA = acetyl-[ACP] + CoA [RHEA:41788]
  hexadecanoyl-[ACP] + H2O = hexadecanoate + holo-[ACP] + H(+) [RHEA:41932]
  3-oxooctadecanoyl-[ACP] + NADPH + H(+) = (3R)-hydroxyoctadecanoyl-[ACP] + NADP(+) [RHEA:41920]
  (2E)-hexenoyl-[ACP] + NADPH + H(+) = hexanoyl-[ACP] + NADP(+) [RHEA:41832]
  (2E)-hexadecenoyl-[ACP] + NADPH + H(+) = hexadecanoyl-[ACP] + NADP(+) [RHEA:41912]
  (2E)-decenoyl-[ACP] + NADPH + H(+) = decanoyl-[ACP] + NADP(+) [RHEA:41864]
  (2E)-dodecenoyl-[ACP] + NADPH + H(+) = dodecanoyl-[ACP] + NADP(+) [RHEA:41880]
Member: 3-hydroxyacyl-[acyl-carrier-protein] dehydratase (EC 4.2.1.59); 3-oxoacyl-[acyl-carrier-protein] reductase (EC 1.1.1.100); beta-ketoacyl-[acyl-carrier-protein] synthase I (EC 2.3.1.41); [acyl-carrier-protein] S-malonyltransferase (EC 2.3.1.39); enoyl-[acyl-carrier-protein] reductase (NADPH, Re-specific) (EC 1.3.1.39); enoyl-[acyl-carrier-protein] reductase (EC 1.3.1.104); oleoyl-[acyl-carrier-protein] hydrolase (EC 3.1.2.14); [acyl-carrier-protein] S-acetyltransferase (EC 2.3.1.38). Genes: FASN (A0A452SJQ2)
  a (3R)-hydroxyacyl-[ACP] = a (2E)-enoyl-[ACP] + H2O [RHEA:13097]
  (3R)-hydroxydecanoyl-[ACP] = (2E)-decenoyl-[ACP] + H2O [RHEA:41860]
  a (3R)-hydroxyacyl-[ACP] + NADP(+) = a 3-oxoacyl-[ACP] + NADPH + H(+) [RHEA:17397]
  a fatty acyl-[ACP] + malonyl-[ACP] + H(+) = a 3-oxoacyl-[ACP] + holo-[ACP] + CO2 [RHEA:22836]
  holo-[ACP] + malonyl-CoA = malonyl-[ACP] + CoA [RHEA:41792]
  dodecanoyl-[ACP] + malonyl-[ACP] + H(+) = 3-oxotetradecanoyl-[ACP] + holo-[ACP] + CO2 [RHEA:41884]
  octanoyl-[ACP] + malonyl-[ACP] + H(+) = 3-oxodecanoyl-[ACP] + holo-[ACP] + CO2 [RHEA:41852]
  tetradecanoyl-[ACP] + malonyl-[ACP] + H(+) = 3-oxohexadecanoyl-[ACP] + holo-[ACP] + CO2 [RHEA:41900]
  hexanoyl-[ACP] + malonyl-[ACP] + H(+) = 3-oxooctanoyl-[ACP] + holo-[ACP] + CO2 [RHEA:41836]
  decanoyl-[ACP] + malonyl-[ACP] + H(+) = 3-oxododecanoyl-[ACP] + holo-[ACP] + CO2 [RHEA:41868]
  butanoyl-[ACP] + malonyl-[ACP] + H(+) = 3-oxohexanoyl-[ACP] + holo-[ACP] + CO2 [RHEA:41820]
  a 2,3-saturated acyl-[ACP] + NADP(+) = a (2E)-enoyl-[ACP] + NADPH + H(+) [RHEA:22564]
  (3R)-hydroxyhexadecanoyl-[ACP] = (2E)-hexadecenoyl-[ACP] + H2O [RHEA:41908]
  3-oxohexadecanoyl-[ACP] + NADPH + H(+) = (3R)-hydroxyhexadecanoyl-[ACP] + NADP(+) [RHEA:41904]
  (3R)-hydroxydodecanoyl-[ACP] = (2E)-dodecenoyl-[ACP] + H2O [RHEA:41876]
  (2E)-butenoyl-[ACP] + NADPH + H(+) = butanoyl-[ACP] + NADP(+) [RHEA:41812]
  (3R)-hydroxyhexanoyl-[ACP] = (2E)-hexenoyl-[ACP] + H2O [RHEA:41828]
  3-oxodecanoyl-[ACP] + NADPH + H(+) = (3R)-hydroxydecanoyl-[ACP] + NADP(+) [RHEA:41856]
  3-oxobutanoyl-[ACP] + NADPH + H(+) = (3R)-hydroxybutanoyl-[ACP] + NADP(+) [RHEA:41804]
  (3R)-hydroxybutanoyl-[ACP] = (2E)-butenoyl-[ACP] + H2O [RHEA:41808]
  (3R)-hydroxyoctanoyl-[ACP] = (2E)-octenoyl-[ACP] + H2O [RHEA:41844]
  3-oxohexanoyl-[ACP] + NADPH + H(+) = (3R)-hydroxyhexanoyl-[ACP] + NADP(+) [RHEA:41824]
  hexadecanoyl-[ACP] + malonyl-[ACP] + H(+) = 3-oxooctadecanoyl-[ACP] + holo-[ACP] + CO2 [RHEA:41916]
  (3R)-hydroxytetradecanoyl-[ACP] = (2E)-tetradecenoyl-[ACP] + H2O [RHEA:41892]
  3-oxooctanoyl-[ACP] + NADPH + H(+) = (3R)-hydroxyoctanoyl-[ACP] + NADP(+) [RHEA:41840]
  (2E)-tetradecenoyl-[ACP] + NADPH + H(+) = tetradecanoyl-[ACP] + NADP(+) [RHEA:41896]
  acetyl-[ACP] + malonyl-[ACP] + H(+) = 3-oxobutanoyl-[ACP] + holo-[ACP] + CO2 [RHEA:41800]
  3-oxotetradecanoyl-[ACP] + NADPH + H(+) = (3R)-hydroxytetradecanoyl-[ACP] + NADP(+) [RHEA:41888]
  3-oxododecanoyl-[ACP] + NADPH + H(+) = (3R)-hydroxydodecanoyl-[ACP] + NADP(+) [RHEA:41872]
  (2E)-octenoyl-[ACP] + NADPH + H(+) = octanoyl-[ACP] + NADP(+) [RHEA:41848]
  (3R)-hydroxyoctadecanoyl-[ACP] = (2E)-octadecenoyl-[ACP] + H2O [RHEA:41924]
  (2E)-decenoyl-[ACP] + NADPH + H(+) = decanoyl-[ACP] + NADP(+) [RHEA:41864]
  (2E)-dodecenoyl-[ACP] + NADPH + H(+) = dodecanoyl-[ACP] + NADP(+) [RHEA:41880]
  (2E)-octadecenoyl-[ACP] + NADPH + H(+) = octadecanoyl-[ACP] + NADP(+) [RHEA:41928]
  tetradecanoyl-[ACP] + H2O = tetradecanoate + holo-[ACP] + H(+) [RHEA:30123]
  (2E)-hexenoyl-[ACP] + NADPH + H(+) = hexanoyl-[ACP] + NADP(+) [RHEA:41832]
  (2E)-hexadecenoyl-[ACP] + NADPH + H(+) = hexadecanoyl-[ACP] + NADP(+) [RHEA:41912]
  3-oxooctadecanoyl-[ACP] + NADPH + H(+) = (3R)-hydroxyoctadecanoyl-[ACP] + NADP(+) [RHEA:41920]
  hexadecanoyl-[ACP] + H2O = hexadecanoate + holo-[ACP] + H(+) [RHEA:41932]
  holo-[ACP] + acetyl-CoA = acetyl-[ACP] + CoA [RHEA:41788]
Member: 3-hydroxyacyl-[acyl-carrier-protein] dehydratase (EC 4.2.1.59); 3-oxoacyl-[acyl-carrier-protein] reductase (EC 1.1.1.100); beta-ketoacyl-[acyl-carrier-protein] synthase I (EC 2.3.1.41); [acyl-carrier-protein] S-malonyltransferase (EC 2.3.1.39); enoyl-[acyl-carrier-protein] reductase (NADPH, Re-specific) (EC 1.3.1.39); enoyl-[acyl-carrier-protein] reductase (EC 1.3.1.104); oleoyl-[acyl-carrier-protein] hydrolase (EC 3.1.2.14); [acyl-carrier-protein] S-acetyltransferase (EC 2.3.1.38). Genes: FASN (A0A452SK13)
  a (3R)-hydroxyacyl-[ACP] = a (2E)-enoyl-[ACP] + H2O [RHEA:13097]
  (3R)-hydroxydecanoyl-[ACP] = (2E)-decenoyl-[ACP] + H2O [RHEA:41860]
  a (3R)-hydroxyacyl-[ACP] + NADP(+) = a 3-oxoacyl-[ACP] + NADPH + H(+) [RHEA:17397]
  a fatty acyl-[ACP] + malonyl-[ACP] + H(+) = a 3-oxoacyl-[ACP] + holo-[ACP] + CO2 [RHEA:22836]
  holo-[ACP] + malonyl-CoA = malonyl-[ACP] + CoA [RHEA:41792]
  tetradecanoyl-[ACP] + malonyl-[ACP] + H(+) = 3-oxohexadecanoyl-[ACP] + holo-[ACP] + CO2 [RHEA:41900]
  hexanoyl-[ACP] + malonyl-[ACP] + H(+) = 3-oxooctanoyl-[ACP] + holo-[ACP] + CO2 [RHEA:41836]
  decanoyl-[ACP] + malonyl-[ACP] + H(+) = 3-oxododecanoyl-[ACP] + holo-[ACP] + CO2 [RHEA:41868]
  dodecanoyl-[ACP] + malonyl-[ACP] + H(+) = 3-oxotetradecanoyl-[ACP] + holo-[ACP] + CO2 [RHEA:41884]
  octanoyl-[ACP] + malonyl-[ACP] + H(+) = 3-oxodecanoyl-[ACP] + holo-[ACP] + CO2 [RHEA:41852]
  butanoyl-[ACP] + malonyl-[ACP] + H(+) = 3-oxohexanoyl-[ACP] + holo-[ACP] + CO2 [RHEA:41820]
  a 2,3-saturated acyl-[ACP] + NADP(+) = a (2E)-enoyl-[ACP] + NADPH + H(+) [RHEA:22564]
  (3R)-hydroxyhexadecanoyl-[ACP] = (2E)-hexadecenoyl-[ACP] + H2O [RHEA:41908]
  (3R)-hydroxyhexanoyl-[ACP] = (2E)-hexenoyl-[ACP] + H2O [RHEA:41828]
  3-oxodecanoyl-[ACP] + NADPH + H(+) = (3R)-hydroxydecanoyl-[ACP] + NADP(+) [RHEA:41856]
  (2E)-butenoyl-[ACP] + NADPH + H(+) = butanoyl-[ACP] + NADP(+) [RHEA:41812]
  (3R)-hydroxytetradecanoyl-[ACP] = (2E)-tetradecenoyl-[ACP] + H2O [RHEA:41892]
  3-oxooctanoyl-[ACP] + NADPH + H(+) = (3R)-hydroxyoctanoyl-[ACP] + NADP(+) [RHEA:41840]
  (3R)-hydroxydodecanoyl-[ACP] = (2E)-dodecenoyl-[ACP] + H2O [RHEA:41876]
  3-oxohexanoyl-[ACP] + NADPH + H(+) = (3R)-hydroxyhexanoyl-[ACP] + NADP(+) [RHEA:41824]
  hexadecanoyl-[ACP] + malonyl-[ACP] + H(+) = 3-oxooctadecanoyl-[ACP] + holo-[ACP] + CO2 [RHEA:41916]
  (3R)-hydroxyoctanoyl-[ACP] = (2E)-octenoyl-[ACP] + H2O [RHEA:41844]
  3-oxohexadecanoyl-[ACP] + NADPH + H(+) = (3R)-hydroxyhexadecanoyl-[ACP] + NADP(+) [RHEA:41904]
  (3R)-hydroxybutanoyl-[ACP] = (2E)-butenoyl-[ACP] + H2O [RHEA:41808]
  3-oxobutanoyl-[ACP] + NADPH + H(+) = (3R)-hydroxybutanoyl-[ACP] + NADP(+) [RHEA:41804]
  3-oxooctadecanoyl-[ACP] + NADPH + H(+) = (3R)-hydroxyoctadecanoyl-[ACP] + NADP(+) [RHEA:41920]
  tetradecanoyl-[ACP] + H2O = tetradecanoate + holo-[ACP] + H(+) [RHEA:30123]
  hexadecanoyl-[ACP] + H2O = hexadecanoate + holo-[ACP] + H(+) [RHEA:41932]
  (2E)-octenoyl-[ACP] + NADPH + H(+) = octanoyl-[ACP] + NADP(+) [RHEA:41848]
  (3R)-hydroxyoctadecanoyl-[ACP] = (2E)-octadecenoyl-[ACP] + H2O [RHEA:41924]
  holo-[ACP] + acetyl-CoA = acetyl-[ACP] + CoA [RHEA:41788]
  acetyl-[ACP] + malonyl-[ACP] + H(+) = 3-oxobutanoyl-[ACP] + holo-[ACP] + CO2 [RHEA:41800]
  3-oxotetradecanoyl-[ACP] + NADPH + H(+) = (3R)-hydroxytetradecanoyl-[ACP] + NADP(+) [RHEA:41888]
  (2E)-tetradecenoyl-[ACP] + NADPH + H(+) = tetradecanoyl-[ACP] + NADP(+) [RHEA:41896]
  (2E)-decenoyl-[ACP] + NADPH + H(+) = decanoyl-[ACP] + NADP(+) [RHEA:41864]
  (2E)-dodecenoyl-[ACP] + NADPH + H(+) = dodecanoyl-[ACP] + NADP(+) [RHEA:41880]
  (2E)-hexenoyl-[ACP] + NADPH + H(+) = hexanoyl-[ACP] + NADP(+) [RHEA:41832]
  (2E)-hexadecenoyl-[ACP] + NADPH + H(+) = hexadecanoyl-[ACP] + NADP(+) [RHEA:41912]
  3-oxododecanoyl-[ACP] + NADPH + H(+) = (3R)-hydroxydodecanoyl-[ACP] + NADP(+) [RHEA:41872]
  (2E)-octadecenoyl-[ACP] + NADPH + H(+) = octadecanoyl-[ACP] + NADP(+) [RHEA:41928]
Member: 3-hydroxyacyl-[acyl-carrier-protein] dehydratase (EC 4.2.1.59); 3-oxoacyl-[acyl-carrier-protein] reductase (EC 1.1.1.100); beta-ketoacyl-[acyl-carrier-protein] synthase I (EC 2.3.1.41); [acyl-carrier-protein] S-malonyltransferase (EC 2.3.1.39); enoyl-[acyl-carrier-protein] reductase (NADPH, Re-specific) (EC 1.3.1.39); enoyl-[acyl-carrier-protein] reductase (EC 1.3.1.104); oleoyl-[acyl-carrier-protein] hydrolase (EC 3.1.2.14); [acyl-carrier-protein] S-acetyltransferase (EC 2.3.1.38). Genes: FASN (A0A452SJC5)
  a (3R)-hydroxyacyl-[ACP] = a (2E)-enoyl-[ACP] + H2O [RHEA:13097]
  (3R)-hydroxydecanoyl-[ACP] = (2E)-decenoyl-[ACP] + H2O [RHEA:41860]
  a (3R)-hydroxyacyl-[ACP] + NADP(+) = a 3-oxoacyl-[ACP] + NADPH + H(+) [RHEA:17397]
  a fatty acyl-[ACP] + malonyl-[ACP] + H(+) = a 3-oxoacyl-[ACP] + holo-[ACP] + CO2 [RHEA:22836]
  holo-[ACP] + malonyl-CoA = malonyl-[ACP] + CoA [RHEA:41792]
  tetradecanoyl-[ACP] + malonyl-[ACP] + H(+) = 3-oxohexadecanoyl-[ACP] + holo-[ACP] + CO2 [RHEA:41900]
  dodecanoyl-[ACP] + malonyl-[ACP] + H(+) = 3-oxotetradecanoyl-[ACP] + holo-[ACP] + CO2 [RHEA:41884]
  octanoyl-[ACP] + malonyl-[ACP] + H(+) = 3-oxodecanoyl-[ACP] + holo-[ACP] + CO2 [RHEA:41852]
  hexanoyl-[ACP] + malonyl-[ACP] + H(+) = 3-oxooctanoyl-[ACP] + holo-[ACP] + CO2 [RHEA:41836]
  decanoyl-[ACP] + malonyl-[ACP] + H(+) = 3-oxododecanoyl-[ACP] + holo-[ACP] + CO2 [RHEA:41868]
  butanoyl-[ACP] + malonyl-[ACP] + H(+) = 3-oxohexanoyl-[ACP] + holo-[ACP] + CO2 [RHEA:41820]
  a 2,3-saturated acyl-[ACP] + NADP(+) = a (2E)-enoyl-[ACP] + NADPH + H(+) [RHEA:22564]
  (3R)-hydroxyhexadecanoyl-[ACP] = (2E)-hexadecenoyl-[ACP] + H2O [RHEA:41908]
  3-oxooctanoyl-[ACP] + NADPH + H(+) = (3R)-hydroxyoctanoyl-[ACP] + NADP(+) [RHEA:41840]
  (3R)-hydroxyhexanoyl-[ACP] = (2E)-hexenoyl-[ACP] + H2O [RHEA:41828]
  3-oxodecanoyl-[ACP] + NADPH + H(+) = (3R)-hydroxydecanoyl-[ACP] + NADP(+) [RHEA:41856]
  (3R)-hydroxybutanoyl-[ACP] = (2E)-butenoyl-[ACP] + H2O [RHEA:41808]
  (3R)-hydroxytetradecanoyl-[ACP] = (2E)-tetradecenoyl-[ACP] + H2O [RHEA:41892]
  3-oxohexadecanoyl-[ACP] + NADPH + H(+) = (3R)-hydroxyhexadecanoyl-[ACP] + NADP(+) [RHEA:41904]
  (3R)-hydroxyoctanoyl-[ACP] = (2E)-octenoyl-[ACP] + H2O [RHEA:41844]
  3-oxohexanoyl-[ACP] + NADPH + H(+) = (3R)-hydroxyhexanoyl-[ACP] + NADP(+) [RHEA:41824]
  hexadecanoyl-[ACP] + malonyl-[ACP] + H(+) = 3-oxooctadecanoyl-[ACP] + holo-[ACP] + CO2 [RHEA:41916]
  (2E)-butenoyl-[ACP] + NADPH + H(+) = butanoyl-[ACP] + NADP(+) [RHEA:41812]
  3-oxobutanoyl-[ACP] + NADPH + H(+) = (3R)-hydroxybutanoyl-[ACP] + NADP(+) [RHEA:41804]
  (3R)-hydroxydodecanoyl-[ACP] = (2E)-dodecenoyl-[ACP] + H2O [RHEA:41876]
  (2E)-hexenoyl-[ACP] + NADPH + H(+) = hexanoyl-[ACP] + NADP(+) [RHEA:41832]
  (2E)-hexadecenoyl-[ACP] + NADPH + H(+) = hexadecanoyl-[ACP] + NADP(+) [RHEA:41912]
  3-oxododecanoyl-[ACP] + NADPH + H(+) = (3R)-hydroxydodecanoyl-[ACP] + NADP(+) [RHEA:41872]
  3-oxooctadecanoyl-[ACP] + NADPH + H(+) = (3R)-hydroxyoctadecanoyl-[ACP] + NADP(+) [RHEA:41920]
  tetradecanoyl-[ACP] + H2O = tetradecanoate + holo-[ACP] + H(+) [RHEA:30123]
  holo-[ACP] + acetyl-CoA = acetyl-[ACP] + CoA [RHEA:41788]
  (2E)-octenoyl-[ACP] + NADPH + H(+) = octanoyl-[ACP] + NADP(+) [RHEA:41848]
  (3R)-hydroxyoctadecanoyl-[ACP] = (2E)-octadecenoyl-[ACP] + H2O [RHEA:41924]
  (2E)-octadecenoyl-[ACP] + NADPH + H(+) = octadecanoyl-[ACP] + NADP(+) [RHEA:41928]
  hexadecanoyl-[ACP] + H2O = hexadecanoate + holo-[ACP] + H(+) [RHEA:41932]
  (2E)-decenoyl-[ACP] + NADPH + H(+) = decanoyl-[ACP] + NADP(+) [RHEA:41864]
  (2E)-dodecenoyl-[ACP] + NADPH + H(+) = dodecanoyl-[ACP] + NADP(+) [RHEA:41880]
  acetyl-[ACP] + malonyl-[ACP] + H(+) = 3-oxobutanoyl-[ACP] + holo-[ACP] + CO2 [RHEA:41800]
  3-oxotetradecanoyl-[ACP] + NADPH + H(+) = (3R)-hydroxytetradecanoyl-[ACP] + NADP(+) [RHEA:41888]
  (2E)-tetradecenoyl-[ACP] + NADPH + H(+) = tetradecanoyl-[ACP] + NADP(+) [RHEA:41896]
Member: beta-ketoacyl-[acyl-carrier-protein] synthase I (EC 2.3.1.41). Genes: OXSM (A0A452R483)
  a fatty acyl-[ACP] + malonyl-[ACP] + H(+) = a 3-oxoacyl-[ACP] + holo-[ACP] + CO2 [RHEA:22836]
  hexanoyl-[ACP] + malonyl-[ACP] + H(+) = 3-oxooctanoyl-[ACP] + holo-[ACP] + CO2 [RHEA:41836]
  decanoyl-[ACP] + malonyl-[ACP] + H(+) = 3-oxododecanoyl-[ACP] + holo-[ACP] + CO2 [RHEA:41868]
  dodecanoyl-[ACP] + malonyl-[ACP] + H(+) = 3-oxotetradecanoyl-[ACP] + holo-[ACP] + CO2 [RHEA:41884]
  octanoyl-[ACP] + malonyl-[ACP] + H(+) = 3-oxodecanoyl-[ACP] + holo-[ACP] + CO2 [RHEA:41852]
  tetradecanoyl-[ACP] + malonyl-[ACP] + H(+) = 3-oxohexadecanoyl-[ACP] + holo-[ACP] + CO2 [RHEA:41900]
  butanoyl-[ACP] + malonyl-[ACP] + H(+) = 3-oxohexanoyl-[ACP] + holo-[ACP] + CO2 [RHEA:41820]
Member: very-long-chain 3-oxoacyl-CoA synthase (EC 2.3.1.199). Genes: ELOVL1 (A0A452Q968), ELOVL7 (A0A452QMH3), ELOVL4 (A0A452QTL0)
  a very-long-chain acyl-CoA + malonyl-CoA + H(+) = a very-long-chain 3-oxoacyl-CoA + CO2 + CoA [RHEA:32727]
Member: [acyl-carrier-protein] S-malonyltransferase (EC 2.3.1.39). Genes: MCAT (A0A452QUF3)
  holo-[ACP] + malonyl-CoA = malonyl-[ACP] + CoA [RHEA:41792]
Member: very-long-chain (3R)-3-hydroxyacyl-CoA dehydratase (EC 4.2.1.134). Genes: HACD4 (A0A452QZW3), ENSUAMG00000016420.1 (A0A452RNQ2), ENSUAMG00000019184.1 (A0A452RY58), HACD3 (A0A452RZN0)
  a very-long-chain (3R)-3-hydroxyacyl-CoA = a very-long-chain (2E)-enoyl-CoA + H2O [RHEA:45812]
  (3R)-hydroxyhexadecanoyl-CoA = (2E)-hexadecenoyl-CoA + H2O [RHEA:39159]

Pathway: fatty acid biosynthesis (lipid metabolism) in Ursus americanus.
